Isopentenyl diphosphate biosynthesis via DXP pathway in Caldimonas brevitalea

Class: Isoprenoid biosynthesis. Proteins placed by automatic annotation (unreviewed entries).

Sub-pathway: isopentenyl diphosphate from 1-deoxy-D-xylulose 5-phosphate
Step 1 of 6: 1-deoxy-D-xylulose-5-phosphate reductoisomerase (EC 1.1.1.267). Genes: dxr (AAW51_2315, A0A0G3BNS9)
  2-C-methyl-D-erythritol 4-phosphate + NADP(+) = 1-deoxy-D-xylulose 5-phosphate + NADPH + H(+) [RHEA:13717]
Step 2 of 6: 2-C-methyl-D-erythritol 4-phosphate cytidylyltransferase (EC 2.7.7.60). Genes: ispD (AAW51_2426, A0A0G3BIC6)
  2-C-methyl-D-erythritol 4-phosphate + CTP + H(+) = 4-CDP-2-C-methyl-D-erythritol + diphosphate [RHEA:13429]
Step 3 of 6: 4-(cytidine 5'-diphospho)-2-C-methyl-D-erythritol kinase (EC 2.7.1.148). Genes: ispE (AAW51_1033, A0A0G3BE69)
  4-CDP-2-C-methyl-D-erythritol + ATP = 4-CDP-2-C-methyl-D-erythritol 2-phosphate + ADP + H(+) [RHEA:18437]
Step 4 of 6: 2-C-methyl-D-erythritol 2,4-cyclodiphosphate synthase (EC 4.6.1.12). Genes: ispF (AAW51_2427, A0A0G3BMA9)
  4-CDP-2-C-methyl-D-erythritol 2-phosphate = 2-C-methyl-D-erythritol 2,4-cyclic diphosphate + CMP [RHEA:23864]
Step 5 of 6: (E)-4-hydroxy-3-methylbut-2-enyl-diphosphate synthase (flavodoxin) (EC 1.17.7.3). Genes: gcpE (AAW51_2289, A0A0G3BQZ5)
  (2E)-4-hydroxy-3-methylbut-2-enyl diphosphate + oxidized [flavodoxin] + H2O + 2 H(+) = 2-C-methyl-D-erythritol 2,4-cyclic diphosphate + reduced [flavodoxin] [RHEA:43604]
Step 6 of 6: 4-hydroxy-3-methylbut-2-enyl diphosphate reductase (EC 1.17.7.4). Genes: ispH (AAW51_1357, A0A0G3BJ79)
  isopentenyl diphosphate + 2 oxidized [2Fe-2S]-[ferredoxin] + H2O = (2E)-4-hydroxy-3-methylbut-2-enyl diphosphate + 2 reduced [2Fe-2S]-[ferredoxin] + 2 H(+) [RHEA:24488]
  dimethylallyl diphosphate + 2 oxidized [2Fe-2S]-[ferredoxin] + H2O = (2E)-4-hydroxy-3-methylbut-2-enyl diphosphate + 2 reduced [2Fe-2S]-[ferredoxin] + 2 H(+) [RHEA:24825]
